IMP biosynthesis via de novo pathway in Streptococcus salivarius K12

Class: Purine metabolism. Proteins placed by automatic annotation (unreviewed entries).

Sub-pathway: IMP from 5-formamido-1-(5-phospho-D-ribosyl)imidazole-4-carboxamide
Step 1 of 1: IMP cyclohydrolase (EC 3.5.4.10); phosphoribosylaminoimidazolecarboxamide formyltransferase (EC 2.1.2.3). Genes: purH (RSSL_00294, J7TGH7)
  IMP + H2O = 5-formamido-1-(5-phospho-D-ribosyl)imidazole-4-carboxamide [RHEA:18445]
  (6R)-10-formyltetrahydrofolate + 5-amino-1-(5-phospho-beta-D-ribosyl)imidazole-4-carboxamide = 5-formamido-1-(5-phospho-D-ribosyl)imidazole-4-carboxamide + (6S)-5,6,7,8-tetrahydrofolate [RHEA:22192]

Sub-pathway: N(1)-(5-phospho-D-ribosyl)glycinamide from 5-phospho-alpha-D-ribose 1-diphosphate
Step 1 of 2: amidophosphoribosyltransferase (EC 2.4.2.14). Genes: purF (RSSL_00298, J7SI20)
  5-phospho-beta-D-ribosylamine + L-glutamate + diphosphate = 5-phospho-alpha-D-ribose 1-diphosphate + L-glutamine + H2O [RHEA:14905]
Step 2 of 2: phosphoribosylamine--glycine ligase (EC 6.3.4.13). Genes: purD (RSSL_00290, J7TGI2)
  5-phospho-beta-D-ribosylamine + glycine + ATP = N(1)-(5-phospho-beta-D-ribosyl)glycinamide + ADP + phosphate + H(+) [RHEA:17453]

Sub-pathway: N(2)-formyl-N(1)-(5-phospho-D-ribosyl)glycinamide from N(1)-(5-phospho-D-ribosyl)glycinamide (10-formyl THF route)
Step 1 of 1: phosphoribosylglycinamide formyltransferase 1 (EC 2.1.2.2). Genes: purN (RSSL_00296, J7TPB8)
  N(1)-(5-phospho-beta-D-ribosyl)glycinamide + (6R)-10-formyltetrahydrofolate = N(2)-formyl-N(1)-(5-phospho-beta-D-ribosyl)glycinamide + (6S)-5,6,7,8-tetrahydrofolate + H(+) [RHEA:15053]

Sub-pathway: 5-amino-1-(5-phospho-D-ribosyl)imidazole from N(2)-formyl-N(1)-(5-phospho-D-ribosyl)glycinamide
Step 2 of 2: phosphoribosylformylglycinamidine cyclo-ligase (EC 6.3.3.1). Genes: purM (RSSL_00297, J7TVJ6)
  2-formamido-N(1)-(5-O-phospho-beta-D-ribosyl)acetamidine + ATP = 5-amino-1-(5-phospho-beta-D-ribosyl)imidazole + ADP + phosphate + H(+) [RHEA:23032]

Sub-pathway: 5-amino-1-(5-phospho-D-ribosyl)imidazole-4-carboxylate from 5-amino-1-(5-phospho-D-ribosyl)imidazole (N5-CAIR route)
Step 1 of 2: 5-(carboxyamino)imidazole ribonucleotide synthase (EC 6.3.4.18). Genes: purK (RSSL_00288, J7TVK6)
  5-amino-1-(5-phospho-beta-D-ribosyl)imidazole + hydrogencarbonate + ATP = 5-carboxyamino-1-(5-phospho-D-ribosyl)imidazole + ADP + phosphate + 2 H(+) [RHEA:19317]
Step 2 of 2: 5-(carboxyamino)imidazole ribonucleotide mutase (EC 5.4.99.18). Genes: purE (RSSL_00289, J7TVR4)
  5-carboxyamino-1-(5-phospho-D-ribosyl)imidazole + H(+) = 5-amino-1-(5-phospho-D-ribosyl)imidazole-4-carboxylate [RHEA:13193]

Sub-pathway: 5-amino-1-(5-phospho-D-ribosyl)imidazole-4-carboxamide from 5-amino-1-(5-phospho-D-ribosyl)imidazole-4-carboxylate
Step 1 of 2: phosphoribosylaminoimidazolesuccinocarboxamide synthase (EC 6.3.2.6). Genes: purC (RSSL_00300, J7T5K1)
  5-amino-1-(5-phospho-D-ribosyl)imidazole-4-carboxylate + L-aspartate + ATP = (2S)-2-[5-amino-1-(5-phospho-beta-D-ribosyl)imidazole-4-carboxamido]succinate + ADP + phosphate + 2 H(+) [RHEA:22628]
Step 2 of 2: adenylosuccinate lyase (EC 4.3.2.2). Genes: RSSL_00285 (J7TGI4)
  N(6)-(1,2-dicarboxyethyl)-AMP = fumarate + AMP [RHEA:16853]
  (2S)-2-[5-amino-1-(5-phospho-beta-D-ribosyl)imidazole-4-carboxamido]succinate = 5-amino-1-(5-phospho-beta-D-ribosyl)imidazole-4-carboxamide + fumarate [RHEA:23920]
